SRR22360824_bin.21 (ParkinsonLab/Chicken_microbiome): peptidoglycan recycling II
Organism: Candidatus Gallimonas gallistercoris
8 reactions and 7 genes.

1. chitobiose N-acetylglucosaminohydrolase, EC 3.2.1.52, 3.2.1.29, 3.2.1.30
   H2O + Chitobiose -> 2 N-Acetyl-D-glucosamine  (cytosol)
   Genes: k141_103908_24003_25292 or k141_22746_36226_38505 or k141_40304_31513_32802

2. beta-D-Galactosyl-1,4-beta-D-glucosylceramide N-acetylhexosaminohydrolase, EC 3.2.1.52, 3.2.1.29, 3.2.1.30
   H2O + GA2 -> N-Acetyl-D-chondrosamine + LacCer  (cytosol)
   Genes: k141_53281_2093_1170

3. Trihexosylceramide N-acetylhexosaminohydrolase, EC 3.2.1.52, 3.2.1.29, 3.2.1.30
   H2O + Globoside -> N-Acetyl-D-chondrosamine + Trihexosylceramide  (cytosol)
   Genes: k141_164547_2942_3679

4. N-Acetyl-D-galactosaminyl-(N-acetylneuraminyl)-D-galactosyl-D- glucosylceramide N-acetylhexosaminohydrolase, EC 3.2.1.52, 3.2.1.29, 3.2.1.30
   H2O + GM2 -> N-Acetyl-D-chondrosamine + GM3  (cytosol)
   Genes: k141_103908_24003_25292 or k141_22746_36226_38505 or k141_40304_31513_32802

5. chitobiose N-acetylglucosaminohydrolase, EC 3.2.1.52, 3.2.1.29, 3.2.1.30
   H2O + Chitobiose -> 2 N-Acetyl-beta-D-glucosamine  (cytosol)
   Genes: k141_103908_24003_25292 or k141_22746_36226_38505 or k141_40304_31513_32802

6. beta-D-Galactosyl-1,4-beta-D-glucosylceramide N-acetylhexosaminohydrolase, EC 3.2.1.52, 3.2.1.29, 3.2.1.30
   H2O + GA2 -> LacCer + N-Acetyl-beta-D-galactosamine  (cytosol)
   Genes: k141_203966_5464_3485

7. Trihexosylceramide N-acetylhexosaminohydrolase, EC 3.2.1.52, 3.2.1.29, 3.2.1.30
   H2O + Globoside -> Trihexosylceramide + N-Acetyl-beta-D-galactosamine  (cytosol)
   Genes: k141_204485_34061_35047

8. N-Acetyl-D-galactosaminyl-(N-acetylneuraminyl)-D-galactosyl-D- glucosylceramide N-acetylhexosaminohydrolase, EC 3.2.1.52, 3.2.1.29, 3.2.1.30
   H2O + GM2 -> GM3 + N-Acetyl-beta-D-galactosamine  (cytosol)